A KEGG organism pathway
Organism: Paraburkholderia graminis (Prokaryotes > Bacteria > Betaproteobacteria > Paraburkholderia)
Genes are placed on KEGG's reference pathway by orthology. The organism may not use every step.

[Reactions]
  Hydrogen selenide => Selenophosphoric acid. ATP + Hydrogen selenide + H2O <=> AMP + Selenophosphoric acid + Orthophosphate (R03595, EC 2.7.9.3). Catalysed by selenide, water dikinase: CUJ91_18995.
  Selenate => Adenylyl selenate. ATP + Selenate <=> Diphosphate + Adenylyl selenate (R04929, EC 2.7.7.4). Catalysed by sulfate adenylyltransferase subunit 1: CUJ91_03840; sulfate adenylyltransferase subunit 2: CUJ91_03835.
  L-Selenocystathionine => Selenohomocysteine. L-Selenocystathionine + H2O <=> Selenohomocysteine + Ammonia + Pyruvate (R04941, EC 4.4.1.13). Catalysed by cysteine-S-conjugate beta-lyase: CUJ91_08230; cysteine-S-conjugate beta-lyase: CUJ91_31650.
  Selenohomocysteine => L-Selenomethionine. Selenohomocysteine + 5-Methyltetrahydropteroyltri-L-glutamate <=> L-Selenomethionine + Tetrahydropteroyltri-L-glutamate (R09365, EC 2.1.1.13). Catalysed by 5-methyltetrahydrofolate--homocysteine methyltransferase: CUJ91_01360, CUJ91_01365.
  L-Selenomethionine => Selenomethionyl-tRNA(Met). ATP + L-Selenomethionine + tRNA(Met) <=> AMP + Diphosphate + Selenomethionyl-tRNA(Met) (R04773, EC 6.1.1.10). Catalysed by methionyl-tRNA synthetase: CUJ91_04025.
  Selenite => Hydrogen selenide. Hydrogen selenide + 3 NADP+ + 3 H2O <=> Selenite + 3 NADPH + 5 H+ (R03596, EC 1.8.1.9). Catalysed by thioredoxin reductase (NADPH): trxB (CUJ91_04130), CUJ91_09065, CUJ91_09345, CUJ91_10585, CUJ91_10795, CUJ91_27055, CUJ91_30235.
  Methylselenic acid => Methaneselenol. 2 NADPH + 2 H+ + Methylselenic acid <=> 2 NADP+ + 2 H2O + Methaneselenol (R09372, EC 1.8.1.9). Catalysed by thioredoxin reductase (NADPH): trxB, CUJ91_09065, CUJ91_09345, CUJ91_10585, CUJ91_10795, CUJ91_27055, CUJ91_30235.

Name of this pathway: Selenocompound metabolism - Paraburkholderia graminis
KEGG pathway pgp00450
Class: Metabolism > Metabolism of other amino acids
